EMBL GEMs Pseudomonas resinovorans NBRC 106553: Aromatic Compounds Degradation, B Ketoadipate pathway
Organism: Pseudomonas resinovorans NBRC 106553
16 reactions and 24 genes.
The model file names no subsystems; reactions are grouped by the subsystem or pathway that their identifiers have in BiGG, VMH, KEGG or MetaCyc, so a group may be only a fragment of its pathway.

- 4-Hydroxybenzoate + H+ + Nicotinamide adenine dinucleotide phosphate - reduced + O2 -> H2O + Nicotinamide adenine dinucleotide phosphate + 3,4-Dihydroxybenzoate in the cytosol. 4 hydroxybenzoate NADPHoxygen oxidoreductase  3 hydroxylating (EC 1.14.13.33), encoded by WP_016492997.1.
- O2 + 3,4-Dihydroxybenzoate -> 2 H+ + Cis,cis-Butadiene-1,2,4-tricarboxylate in the cytosol. Protocatechuate 3 4 dioxygenase (EC 1.13.11.3), encoded by WP_016492979.1 and WP_016492980.1.
- H+ + Cis,cis-Butadiene-1,2,4-tricarboxylate -> 4-Carboxymuconolactone in the cytosol. MUCCY kt (EC 5.5.1.2), encoded by WP_016492530.1.
- H+ + 4-Carboxymuconolactone -> CO2 + 5-Oxo-4,5-dihydrofuran-2-acetate in the cytosol. 4CMLCL kt (EC 4.1.1.44), encoded by WP_016492532.1.
- Mucolactone <-> 5-Oxo-4,5-dihydrofuran-2-acetate in the cytosol. Mucolactone isomerase (EC 5.3.3.4), encoded by WP_016491420.1.
- H2O + 5-Oxo-4,5-dihydrofuran-2-acetate -> H+ + 3-Oxoadipate in the cytosol. 3-oxoadipate enol-lactone hydrolase (EC 3.1.1.24), encoded by WP_016491352.1 or WP_016492531.1.
- H+ + Nicotinamide adenine dinucleotide - reduced + O2 + Benzoate -> Nicotinamide adenine dinucleotide + Cis-1,2-Dihydroxycyclohexa-3,5-diene-1-carboxylate in the cytosol. Benzoate 1,2-dioxygenase (EC 1.14.12.10), encoded by (WP_016492970.1 and WP_016492971.1) or (WP_011077860.1 and WP_016490635.1 and WP_016491432.1) or (WP_016492970.1 and WP_016492971.1 and WP_016492972.1).
- Nicotinamide adenine dinucleotide + Cis-1,2-Dihydroxycyclohexa-3,5-diene-1-carboxylate -> CO2 + Nicotinamide adenine dinucleotide - reduced + Catechol in the cytosol. 1,2-dihydrodihydroxybenzoate dehydrogenase (EC 1.3.1.25), encoded by WP_016492969.1 or WP_016493636.1.
- O2 + Catechol -> 2 H+ + Cis,cis-Muconate in the cytosol. Catechol 1,2-dioxygenase; (EC 1.13.11.1), encoded by WP_016491421.1 or WP_016493057.1.
- H+ + Cis,cis-Muconate <-> Mucolactone in the cytosol. Muconate cycloisomerase (EC 5.5.1.1), encoded by WP_041770562.1.
- Nicotinamide adenine dinucleotide + Coniferol -> H+ + Nicotinamide adenine dinucleotide - reduced + Coniferyl aldehyde in the cytosol. Coniferyl alcohol dehydrogenase, no gene assigned.
- H2O + Nicotinamide adenine dinucleotide + Coniferyl aldehyde -> 2 H+ + Nicotinamide adenine dinucleotide - reduced + Ferulate in the cytosol. Coniferyl aldehyde dehydrogenase (EC 1.2.1.68), encoded by WP_016490204.1.
- ATP + Coenzyme A + Ferulate -> AMP + Diphosphate + Feruloyl-CoA in the cytosol. Feruloyl coenzyme A synthetase  AMP forming (EC 6.2.1.34), no gene assigned.
- H2O + Feruloyl-CoA -> Acetyl-CoA + Vanillin in the cytosol. Enoyl coa hydratasealdolase (EC 4.1.2.41), encoded by WP_016492196.1.
- 3-Dehydroshikimate -> H2O + 3,4-Dihydroxybenzoate in the cytosol. Dehydroshikimate dehydratase (EC 4.2.1.118), encoded by WP_016492542.1.
- H+ + Nicotinamide adenine dinucleotide - reduced + O2 + Vanillate -> Formaldehyde + H2O + Nicotinamide adenine dinucleotide + 3,4-Dihydroxybenzoate in the cytosol. Vanillateoxygen oxidoreductase  demethylating (EC 1.14.13.82), encoded by WP_016492507.1 and WP_016494998.1.